L-tryptophan biosynthesis in Rhodospirillum rubrum ATCC 11170

Class: Amino-acid biosynthesis. Proteins placed by automatic annotation (unreviewed entries).

Sub-pathway: L-tryptophan from chorismate
Step 1 of 5: anthranilate synthase (EC 4.1.3.27). Genes: Rru_A3546 (Q2RNF5), trpE (Rru_A1891, Q2RT54)
  chorismate + L-glutamine = anthranilate + pyruvate + L-glutamate + H(+) [RHEA:21732]
Step 5 of 5: tryptophan synthase (EC 4.2.1.20). Genes: trpA (Rru_A3428, Q2RNS3), trpB (Rru_A3427, Q2RNS4), trpB (Rru_A1979, Q2RSW6)
  (1S,2R)-1-C-(indol-3-yl)glycerol 3-phosphate + L-serine = D-glyceraldehyde 3-phosphate + L-tryptophan + H2O [RHEA:10532]
